Organism: Asparagus officinalis
Source: MapMan bin assignment (PLAZA 5.0)

Receptor complex (13):
evm.TU.AsparagusV1_01.1560.V1.1, evm.TU.AsparagusV1_01.2219.V1.1, evm.TU.AsparagusV1_01.886.V1.1, evm.TU.AsparagusV1_03.1255.V1.1, evm.TU.AsparagusV1_03.1728.V1.1, evm.TU.AsparagusV1_04.2405.V1.1, evm.TU.AsparagusV1_05.1187.V1.1, evm.TU.AsparagusV1_07.2249.V1.1, evm.TU.AsparagusV1_07.3495.V1.1, evm.TU.AsparagusV1_08.2239.V1.1, evm.TU.AsparagusV1_08.2276.V1.1, evm.TU.AsparagusV1_08.3602.V1.1, evm.TU.AsparagusV1_08.577.V1.1

Protein phosphatase (2):
evm.TU.AsparagusV1_02.2029.V1.1, evm.TU.AsparagusV1_06.1854.V1.1

Protein kinase (2):
evm.TU.AsparagusV1_06.1282.V1.1, evm.TU.AsparagusV1_05.1871.V1.1

Transcription factor (3):
evm.TU.AsparagusV1_01.1948.V1.1, evm.TU.AsparagusV1_01.2180.V1.1, evm.TU.AsparagusV1_08.1196.V1.1

MapMan bin: Phytohormone action > brassinosteroid > perception and signal transduction
Identifier: 11.3.2
Parent bin: Phytohormone action > brassinosteroid
Child terms with annotated genes: Phytohormone action > brassinosteroid > perception and signal transduction > receptor complex (13); Phytohormone action > brassinosteroid > perception and signal transduction > protein phosphatase (BSU/BSL) (2); Phytohormone action > brassinosteroid > perception and signal transduction > protein kinase (BIN2) (2); Phytohormone action > brassinosteroid > perception and signal transduction > transcription factor (BES/BZR) (3)
